A KEGG organism pathway
Organism: Photobacterium sp. CCB-ST2H9 (Prokaryotes > Bacteria > other Gammaproteobacteria > Photobacterium)
Projected from a reference pathway through KEGG orthologs, so not all of it need apply to this organism.
Only part of this genome's gene assignments is listed here.

## Genes
htpG (L4174_005175): molecular chaperone HtpG [K04079]

This pathway is Protein processing in endoplasmic reticulum - Photobacterium sp. CCB-ST2H9.
KEGG pathway phot04141
Class: Genetic Information Processing > Folding, sorting and degradation

The endoplasmic reticulum (ER) is a subcellular organelle where proteins are folded with the help of lumenal chaperones. Newly synthesized peptides enter the ER via the sec61 pore and are glycosylated. Correctly folded proteins are packaged into transport vesicles that shuttle them to the Golgi complex. Misfolded proteins are retained within the ER lumen in complex with molecular chaperones. Proteins that are terminally misfolded bind to BiP and are directed toward degradation through the proteasome in a process called ER-associated degradation (ERAD). Accumulation of misfolded proteins in the ER causes ER stress and activates a signaling pathway called the unfolded protein response (UPR). In certain severe situations, however, the protective mechanisms activated by the UPR are not sufficient to restore normal ER function and cells die by apoptosis.
